Isopentenyl diphosphate biosynthesis via mevalonate pathway in Collybiopsis confluens

Class: Isoprenoid biosynthesis. Proteins placed by automatic annotation (unreviewed entries).

Sub-pathway: isopentenyl diphosphate from (R)-mevalonate
Step 1 of 3: mevalonate kinase (EC 2.7.1.36). Genes: D9757_001487 (A0A8H5HZD8)
  (R)-mevalonate + ATP = (R)-5-phosphomevalonate + ADP + H(+) [RHEA:17065]
Step 2 of 3: phosphomevalonate kinase (EC 2.7.4.2). Genes: D9757_000591 (A0A8H5I1R9)
  (R)-5-phosphomevalonate + ATP = (R)-5-diphosphomevalonate + ADP [RHEA:16341]
Step 3 of 3: diphosphomevalonate decarboxylase (EC 4.1.1.33). Genes: D9757_003951 (A0A8H5HWS5)
  (R)-5-diphosphomevalonate + ATP = isopentenyl diphosphate + ADP + CO2 + phosphate [RHEA:23732]
